Citric Acid Cycle in Blastochloris viridis ATCC 19567
Subsystem of EMBL GEMs Blastochloris viridis ATCC 19567, a genome-scale metabolic model of Blastochloris viridis ATCC 19567. It holds 13 reactions and 16 genes.
The model file names no subsystems; reactions are grouped by the subsystem or pathway that their identifiers have in BiGG, VMH, KEGG or MetaCyc, so a group may be only a fragment of its pathway.

1. Oxoglutarate dehydrogenase (dihydrolipoamide S-succinyltransferase), EC 2.3.1.61
   CoA + S Succinyldihydrolipoamide -> Succinyl-CoA + Dihydrolipoamide  (cytosol)
   Genes: WP_055038022.1

2. Succinyl-CoA synthetase (ADP-forming), EC 6.2.1.5
   ATP + CoA + Succinate <-> ADP + Phosphate + Succinyl-CoA  (cytosol)
   Genes: WP_055038024.1 and WP_055038025.1

3. Fumarate reductase
   Fumarate + Menaquinol 8 -> Menaquinone 8 + Succinate  (cytosol)
   Genes: WP_055038275.1 and WP_055038276.1 and WP_055038924.1 and WP_055038925.1

4. Fumarate reductase, EC 1.3.99.1
   2-Demethylmenaquinol 8 + Fumarate -> 2-Demethylmenaquinone 8 + Succinate  (cytosol)
   Genes: WP_055038275.1 and WP_055038276.1 and WP_055038924.1 and WP_055038925.1

5. Fumarase, EC 4.2.1.2
   Fumarate + H2O <-> L-Malate  (cytosol)
   Genes: WP_055038235.1

6. Malate dehydrogenase, EC 1.1.1.37
   L-Malate + NAD+ <-> H+ + NADH + Oxaloacetate  (cytosol)
   Genes: WP_055037662.1 or WP_055038026.1

7. Citrate synthase, EC 2.3.3.3
   Acetyl-CoA + H2O + Oxaloacetate -> Citrate + CoA + H+  (cytosol)
   Genes: WP_055037836.1

8. Aconitase, EC 4.2.1.3
   Citrate <-> Isocitrate  (cytosol)
   Genes: WP_055035893.1

9. Aconitase (half-reaction B, Isocitrate hydro-lyase), EC 4.2.1.3
   Cis-Aconitate + H2O <-> Isocitrate  (cytosol)
   Genes: WP_055035893.1

10. Isocitrate dehydrogenase (NADP), EC 1.1.1.42
   Isocitrate + NADP+ <-> 2-Oxoglutarate + CO2 + NADPH  (cytosol)
   Genes: WP_055036699.1

11. 2-Oxogluterate dehydrogenase, EC 2.3.1.61
   2-Oxoglutarate + CoA + NAD+ -> CO2 + NADH + Succinyl-CoA  (cytosol)
   Genes: WP_055038022.1 and WP_055038023.1 and WP_055038290.1

12. 2 oxoglutarate decarboxylase, EC 4.1.1.71
   2-Oxoglutarate + H+ -> CO2 + Succinic semialdehyde  (cytosol)
   Genes: WP_055036616.1

13. Aconitase (half-reaction A, Citrate hydro-lyase), EC 4.2.1.3
   Citrate <-> Cis-Aconitate + H2O  (cytosol)
   Genes: WP_055035893.1

Genes: WP_055035893.1, WP_055038022.1, WP_055038023.1, WP_055038290.1, WP_055037836.1, WP_055038275.1, WP_055038276.1, WP_055038924.1, WP_055038925.1, WP_055038235.1, WP_055036699.1, WP_055037662.1, WP_055038026.1, WP_055036616.1, WP_055038024.1, WP_055038025.1